# External stimuli response > temperature > heat response

Organism: Marchantia polymorpha
Source: MapMan bin assignment (PLAZA 5.0)

External stimuli response > temperature > heat response > transcriptional regulator (HsfA1) (2):
Mapoly0018s0001, MapolyY_B0005

External stimuli response > temperature > heat response > monogalactosyldiacylglycerol lipase (HIL1) (1):
Mapoly0081s0062

External stimuli response > temperature > heat response > cytosolic chaperone (Hsp101) (1):
- Mapoly0033s0015

External stimuli response > temperature > heat response > organellar chaperone (Clp-p/Clp-m) (1):
Mapoly0105s0016

Identifier: 26.4.2
Parent bin: External stimuli response > temperature
Child terms with annotated genes: External stimuli response > temperature > heat response > transcriptional regulator (HsfA1) (2); External stimuli response > temperature > heat response > monogalactosyldiacylglycerol lipase (HIL1) (1); External stimuli response > temperature > heat response > cytosolic chaperone (Hsp101) (1); External stimuli response > temperature > heat response > organellar chaperone (Clp-p/Clp-m) (1)
